ONIVA03G01790 targets
Oryza nivara, PlantRegMap

Method: promoter scan with the factor's binding motif, no further support

Genes with the motif in their promoter (262):
ONIVA07G20620, ONIVA07G11010, ONIVA01G37600, ONIVA01G08140, ONIVA01G00110, ONIVA05G23160, ONIVA04G06910, ONIVA01G09180, ONIVA04G03350, ONIVA07G12440, ONIVA09G16840, ONIVA08G17970, ONIVA12G18920, ONIVA09G05790, ONIVA07G06040, ONIVA05G21130, ONIVA08G23710, ONIVA11G07630, ONIVA08G21050, ONIVA03G33900, ONIVA10G14760, ONIVA03G17100, ONIVA03G22830, ONIVA05G03140, ONIVA01G35550,
ONIVA01G51810, ONIVA04G07470, ONIVA06G29330, ONIVA08G14970, ONIVA09G08540, EPlONIG00000001267, ONIVA11G13040, ONIVA03G13950, ONIVA01G21060, ONIVA08G03470, ONIVA03G19340, ONIVA01G30470, ONIVA07G17000, ONIVA10G15210, ONIVA02G40840, ONIVA02G23380, ONIVA02G13960, ONIVA02G28360, ONIVA12G05910, ONIVA01G26270, ONIVA04G00380, ONIVA02G39140, ONIVA01G19460, ONIVA02G36320, ONIVA03G01640,
ONIVA02G13370, ONIVA11G20930, ONIVA04G01100, ONIVA06G01810, ONIVA11G07640, ONIVA01G39620, ONIVA04G29110, ONIVA04G03160, ONIVA06G07990, ONIVA01G02430, EPlONIG00000000316, ONIVA03G04820, ONIVA06G06470, ONIVA01G21320, ONIVA01G48420, ONIVA11G12960, ONIVA11G12870, ONIVA01G50590, ONIVA01G49040, ONIVA04G11520, ONIVA11G04890, ONIVA08G26910, EPlONIG00000001268, ONIVA01G05830, ONIVA03G23670,
ONIVA06G11910, ONIVA01G36880, ONIVA07G03550, ONIVA01G16990, ONIVA03G02960, ONIVA08G14260, ONIVA01G33910, ONIVA04G17100, ONIVA08G07500, ONIVA03G09150, ONIVA05G26080, ONIVA02G01480, ONIVA02G39370, ONIVA03G11640, ONIVA07G07750, ONIVA09G01280, ONIVA01G09020, ONIVA04G10140, ONIVA05G10920, ONIVA03G20320, ONIVA10G19430, ONIVA01G50120, ONIVA07G02240, ONIVA10G17380, ONIVA05G22270,
ONIVA03G02280, ONIVA01G44780, EPlONIG00000000089, ONIVA01G38420, ONIVA09G00930, ONIVA03G11400, ONIVA02G15740, ONIVA03G02840, ONIVA01G26120, ONIVA03G24710, ONIVA11G19620, ONIVA03G11650, ONIVA06G03640, ONIVA10G16870, ONIVA04G28480, EPlONIG00000000629, ONIVA03G33350, ONIVA04G11590, ONIVA08G06360, ONIVA10G06630, ONIVA01G24560, ONIVA04G09090, ONIVA03G23030, ONIVA01G50240, ONIVA01G22890,
ONIVA06G07710, ONIVA01G16200, ONIVA10G08150, ONIVA01G40340, ONIVA01G26920, ONIVA05G24150, ONIVA03G21280, ONIVA05G02720, ONIVA02G03540, ONIVA11G18360, ONIVA11G03700, ONIVA04G10000, ONIVA03G04140, ONIVA01G22310, ONIVA08G15130, ONIVA01G10320, ONIVA05G22410, ONIVA05G28080, ONIVA08G03580, ONIVA09G19710, ONIVA07G12090, ONIVA12G16060, ONIVA07G20910, ONIVA08G18910, ONIVA10G11830,
ONIVA02G12940, ONIVA10G00190, ONIVA06G02170, ONIVA01G04260, ONIVA08G15140, EPlONIG00000001084, ONIVA03G43400, ONIVA03G36740, ONIVA03G31410, ONIVA09G16830, EPlONIG00000000300, ONIVA11G11050, ONIVA02G26910, ONIVA02G12230, ONIVA02G20600, ONIVA11G18450, ONIVA03G23430, ONIVA06G05950, ONIVA01G24380, ONIVA01G07970, ONIVA06G16320, ONIVA02G04910, ONIVA12G13820, ONIVA08G01880, ONIVA02G39210,
ONIVA11G02240, ONIVA10G04260, ONIVA06G10080, ONIVA06G03850, ONIVA02G22700, ONIVA05G10010, ONIVA01G04860, ONIVA08G12910, ONIVA05G25570, ONIVA10G18860, ONIVA08G05450, ONIVA09G13160, ONIVA05G02350, ONIVA02G34930, ONIVA01G07040, ONIVA09G03610, ONIVA01G33540, ONIVA02G01640, ONIVA01G48690, ONIVA11G22130, ONIVA05G04170, ONIVA03G04740, ONIVA12G05980, ONIVA09G06590, ONIVA02G15820,
ONIVA07G17270, ONIVA01G17780, ONIVA05G22370, ONIVA02G05650, ONIVA05G04190, ONIVA04G13480, ONIVA03G20510, ONIVA01G01340, ONIVA11G21380, ONIVA01G31800, ONIVA09G15510, ONIVA12G11030, ONIVA01G16360, ONIVA10G02950, ONIVA03G06370, ONIVA04G27700, ONIVA07G19500, ONIVA03G21620, EPlONIG00000001083, ONIVA08G20650, ONIVA12G18620, ONIVA08G25010, ONIVA09G18240, EPlONIG00000000072, ONIVA04G08100,
ONIVA07G12880, ONIVA10G02050, ONIVA09G05530, ONIVA01G19650, ONIVA01G43010, ONIVA04G25600, ONIVA01G26260, ONIVA06G23560, EPlONIG00000001299, ONIVA07G01230, ONIVA08G02910, ONIVA01G07160, ONIVA05G06910, ONIVA04G09950, ONIVA07G01180, ONIVA01G05800, ONIVA02G03050, ONIVA04G29910, ONIVA04G24080, ONIVA04G01700, ONIVA09G11250, ONIVA03G06390, ONIVA08G24380, ONIVA10G12500, ONIVA12G11500,
ONIVA12G16330, ONIVA10G09080, ONIVA09G05840, ONIVA04G12190, ONIVA12G00640, ONIVA06G11410, ONIVA05G11170, ONIVA07G26930, ONIVA03G32350, ONIVA01G03310, ONIVA07G14770, ONIVA12G01260
